A KEGG organism pathway
Organism: Myotis daubentonii (Daubenton's bat) (Eukaryotes > Animals > Mammals > Chiroptera)
The steps and any description are KEGG's general ones. This genome's genes are matched to them by orthology.

Interactions and regulation (reference wiring, genes placed by orthology):
  Key: -> activation, -| inhibition, => induced expression, =| repressed expression, --- binding, -+- dissociation, ..> indirect effect, -/- lost interaction, ... state change.
  PTPRC -> HCK/LYN (dephosphorylation)
  HCK/LYN -> FCGR1A; 132220440 [FCGR2A]; 132220529 [FCGR3]; GAB2 (phosphorylation)
  GAB2 --- PIK3CB group (PIK3CB, PIK3CA, PIK3CD, PIK3R3, PIK3R1, PIK3R2)
  PIK3CB group -> PLCG1/PLCG2 (binding/association)
  PIK3CB group -> the complex of DNM2 + AMPH/BIN1 (indirect effect)
  PIK3CB group -> Phosphatidylinositol-3,4,5-trisphosphate
  Phosphatidylinositol-3,4,5-trisphosphate --- PLCG1/PLCG2
  Phosphatidylinositol-3,4,5-trisphosphate -> PLD2/PLD1; AKT2 group (AKT2, AKT3, AKT1, 132234607 [AKT])
  Phosphatidylinositol-3,4,5-trisphosphate -> MYO10 (indirect effect)
  AKT2 group -> RPS6KB2/132228678 [RPS6KB]/132228679 [RPS6KB]
  PLCG1/PLCG2 -> D-myo-Inositol 1,4,5-trisphosphate; Diacylglycerol
  Diacylglycerol -> PRKCD/PRKCE
  PRKCD/PRKCE -| MARCKS/MARCKSL1 (phosphorylation)
  PRKCD/PRKCE -> RAF1; PLA2G6
  RAF1 -> MAP2K1 (phosphorylation)
  MAP2K1 -> MAPK1/MAPK3 (phosphorylation)
  MAPK1/MAPK3 -> PLA2G4D group (PLA2G4D, PLA2G4A, PLA2G4F, PLA2G4E)
  PLA2G4D group -> Arachidonate
  PLA2G6 -> Arachidonate
  PLD2/PLD1 -> SPHK2/SPHK1
  PLD2/PLD1 -> Phosphatidate
  Phosphatidate -> PIP5K1B/PIP5K1A/PIP5K1C; PLPP3/PLPP1/PLPP2
  PLPP3/PLPP1/PLPP2 -> Diacylglycerol
  PIP5K1B/PIP5K1A/PIP5K1C -> 1-Phosphatidyl-D-myo-inositol 4,5-bisphosphate
  1-Phosphatidyl-D-myo-inositol 4,5-bisphosphate --- GSN/SCIN (indirect effect)
  SPHK2/SPHK1 -> Sphingosine 1-phosphate
  132220529 [FCGR3] --- SYK
  132220529 [FCGR3] --- CRK/CRKL (indirect effect)
  SYK -> PIK3CB group; PLCG1/PLCG2 (phosphorylation)
  SYK -> PLD2/PLD1; ARF6; VAV2/VAV3/VAV1 (indirect effect)
  ARF6 -> PLD2/PLD1; PIP5K1B/PIP5K1A/PIP5K1C
  VAV2/VAV3/VAV1 -> RAC1/RAC2/132217017 [RAC1]
  VAV2/VAV3/VAV1 -> CDC42/132231587 [CDC42] (indirect effect)
  CDC42/132231587 [CDC42] -> VASP
  RAC1/RAC2/132217017 [RAC1] -> PIP5K1B/PIP5K1A/PIP5K1C; PAK1
  RAC1/RAC2/132217017 [RAC1] -> WASF1/WASF2/WASF3; ARF6 (indirect effect)
  WASF1/WASF2/WASF3 -> ACTR2 group (ACTR2, ACTR3, ACTR3B, ARPC5L, ARPC5, ARPC4, ARPC3, ARPC1B, ARPC1A, ARPC2, 132242522 [ARPC1A_B])
  PAK1 -> LIMK1/LIMK2 (phosphorylation)
  LIMK1/LIMK2 -| CFL1/CFL2/132213312 [CFL] (phosphorylation)
  CRK/CRKL -> DOCK1 (binding/association)
  DOCK1 -> RAC1/RAC2/132217017 [RAC1]
  132220440 [FCGR2A] --- SYK
  132220440 [FCGR2A] --- CRK/CRKL (indirect effect)
  FCGR1A --- SYK
  FCGR1A --- CRK/CRKL (indirect effect)
  FCGR2B --- INPP5D/INPPL1
  LAT --- PIK3CB group
  132225700 [IGH] -> FCGR1A; 132220440 [FCGR2A]; 132220529 [FCGR3] (binding/association)
  Calcium cation -> PRKCA/PRKCB/PRKCG; GSN/SCIN
  PRKCA/PRKCB/PRKCG -> PLA2G6; NCF1
  ASAP2/ASAP1/ASAP3 -> ARF6

Genes:
  PIP5K1B (132211969): phosphatidylinositol 4-phosphate 5-kinase type-1 beta isoform X1 [K00889; EC 2.7.1.68]
  PIP5K1A (132220579): phosphatidylinositol 4-phosphate 5-kinase type-1 alpha isoform X1 [K00889; EC 2.7.1.68]
  PIP5K1C (132235189): phosphatidylinositol 4-phosphate 5-kinase type-1 gamma isoform X1 [K00889; EC 2.7.1.68]
  PIK3CB (132215517): phosphatidylinositol 4,5-bisphosphate 3-kinase catalytic subunit beta isoform isoform X1 [K00922; EC 2.7.1.153]
  PIK3CA (132230128): phosphatidylinositol 4,5-bisphosphate 3-kinase catalytic subunit alpha isoform isoform X1 [K00922; EC 2.7.1.153]
  PIK3CD (132231710): phosphatidylinositol 4,5-bisphosphate 3-kinase catalytic subunit delta isoform isoform X1 [K00922; EC 2.7.1.153]
  PLPP3 (132231024): phospholipid phosphatase [K01080; EC 3.1.3.4, 3.1.3.113, 3.1.3.114, 3.1.3.115]
  PLPP1 (132233800): phospholipid phosphatase [K01080; EC 3.1.3.4, 3.1.3.113, 3.1.3.114, 3.1.3.115]
  PLPP2 (132235318): phospholipid phosphatase [K01080; EC 3.1.3.4, 3.1.3.113, 3.1.3.114, 3.1.3.115]
  PLD2 (132218137): LOW QUALITY PROTEIN: phospholipase D2 [K01115; EC 3.1.4.4]
  PLD1 (132230108): phospholipase D1 isoform X1 [K01115; EC 3.1.4.4]
  PLCG1 (132239948): 1-phosphatidylinositol 4,5-bisphosphate phosphodiesterase gamma-1 isoform X1 [K01116; EC 3.1.4.11]
  PIK3R3 (132231240): phosphatidylinositol 3-kinase regulatory subunit gamma isoform X1 [K02649]
  PIK3R1 (132233575): phosphatidylinositol 3-kinase regulatory subunit alpha isoform X1 [K02649]
  PIK3R2 (132234815): phosphatidylinositol 3-kinase regulatory subunit beta [K02649]
  PRKCA (132218608): protein kinase C alpha type isoform X1 [K02677; EC 2.7.11.13]
  INPP5D (132238367): phosphatidylinositol 3,4,5-trisphosphate 5-phosphatase 1 [K03084; EC 3.1.3.86]
  RAF1 (132215436): RAF proto-oncogene serine/threonine-protein kinase isoform X1 [K04366; EC 2.7.11.1]
  MAP2K1 (132235370): dual specificity mitogen-activated protein kinase kinase 1 [K04368; EC 2.7.12.2]
  MAPK1 (132222289): mitogen-activated protein kinase 1 [K04371; EC 2.7.11.24]
  MAPK3 (132232782): mitogen-activated protein kinase 3 [K04371; EC 2.7.11.24]
  132217017: Ras-related C3 botulinum toxin substrate 1 [K04392]
  RAC1 (132236015): ras-related C3 botulinum toxin substrate 1 isoform X1 [K04392]
  CDC42 (132231564): cell division control protein 42 homolog isoform X1 [K04393]
  132231587: cell division control protein 42 [K04393]
  PAK1 (132240766): serine/threonine-protein kinase PAK 1 [K04409; EC 2.7.11.1]
  CRK (132218258): adapter molecule crk isoform X1 [K04438]
  CRKL (132221880): crk-like protein [K04438]
  AKT2 (132216889): RAC-beta serine/threonine-protein kinase [K04456; EC 2.7.11.1]
  AKT3 (132222407): RAC-gamma serine/threonine-protein kinase isoform X1 [K04456; EC 2.7.11.1]
  AKT1 (132228444): LOW QUALITY PROTEIN: RAC-alpha serine/threonine-protein kinase [K04456; EC 2.7.11.1]
  132234607: RAC serine/threonine-protein kinase [K04456; EC 2.7.11.1]
  132228678: LOW QUALITY PROTEIN: ribosomal protein S6 kinase beta-2-like [K04688; EC 2.7.11.1]
  132228679: LOW QUALITY PROTEIN: ribosomal protein S6 kinase beta-2-like [K04688; EC 2.7.11.1]
  RPS6KB2 (132241334): ribosomal protein S6 kinase beta-2 isoform X1 [K04688; EC 2.7.11.1]
  SPHK2 (132216645): sphingosine kinase 2 isoform X1 [K04718; EC 2.7.1.91]
  SPHK1 (132219128): sphingosine kinase 1 isoform X1 [K04718; EC 2.7.1.91]
  VAV2 (132212530): guanine nucleotide exchange factor VAV2 isoform X1 [K05730]
  VAV3 (132220881): guanine nucleotide exchange factor VAV3 isoform X1 [K05730]
  VAV1 (132235106): proto-oncogene vav [K05730]
  LIMK1 (132233181): LIM domain kinase 1 [K05743; EC 2.7.11.1]
  LIMK2 (132222065): LIM domain kinase 2 [K05744; EC 2.7.11.1]
  WASF2 (132231456): actin-binding protein WASF2 isoform X1 [K05748]
  WASF1 (132237002): actin-binding protein WASF1 isoform X1 [K05753]
  ARPC5L (132212379): actin related protein 2/3 complex, subunit 5 [K05754]
  ARPC5 (132220941): actin related protein 2/3 complex, subunit 5 [K05754]
  ARPC4 (132215388): actin related protein 2/3 complex, subunit 4 [K05755]
  ARPC3 (132222080): actin related protein 2/3 complex, subunit 3 [K05756]
  ARPC1B (132232301): actin related protein 2/3 complex, subunit 1A/1B [K05757]
  ARPC1A (132232302): actin related protein 2/3 complex, subunit 1A/1B [K05757]
  132242522: actin related protein 2/3 complex, subunit 1A/1B [K05757]
  ARPC2 (132238232): actin related protein 2/3 complex, subunit 2 [K05758]
  132213312: cofilin [K05765]
  CFL1 (132241401): cofilin [K05765]
  CFL2 (132241583): cofilin [K05765]
  GSN (132212310): gelsolin [K05768]
  SCIN (132242990): gelsolin [K05768]
  LYN (132220181): tyrosine-protein kinase Lyn isoform X1 [K05854; EC 2.7.10.2]
  SYK (132211786): tyrosine-protein kinase SYK isoform X1 [K05855; EC 2.7.10.2]
  PLCG2 (132217215): 1-phosphatidylinositol 4,5-bisphosphate phosphodiesterase gamma-2 isoform X1 [K05859; EC 3.1.4.11]
  PRKCD (132215291): novel protein kinase C delta type [K06068; EC 2.7.11.13]
  WASF3 (132228113): actin-binding protein WASF3 isoform X1 [K06083]
  VASP (132216730): vasodilator-stimulated phosphoprotein isoform X1 [K06274]
  132220529: low affinity immunoglobulin gamma Fc receptor III [K06463]
  132220440: low affinity immunoglobulin gamma Fc receptor II-a [K06472]
  PTPRC (132222397): receptor-type tyrosine-protein phosphatase C [K06478; EC 3.1.3.48]
  FCGR1A (132220571): high affinity immunoglobulin gamma Fc receptor I isoform X1 [K06498]
  132225700: immunoglobulin heavy chain [K06856]
  LAT (132232811): linker for activation of T-cells family member 1 [K07362]
  RAC2 (132227006): ras-related C3 botulinum toxin substrate 2 [K07860]
  ARF6 (132235101): ADP-ribosylation factor 6 [K07941]
  NCF1 (132233172): neutrophil cytosol factor 1 [K08011]
  GAB2 (132240747): GRB2-associated-binding protein 2 isoform X1 [K08091]
  HCK (132239509): hemopoietic cell kinase [K08893; EC 2.7.10.2]
  ASAP2 (132213654): Arf-GAP with SH3 domain, ANK repeat and PH domain-containing protein [K12488]
  ASAP1 (132219754): Arf-GAP with SH3 domain, ANK repeat and PH domain-containing protein [K12488]
  ASAP3 (132231544): Arf-GAP with SH3 domain, ANK repeat and PH domain-containing protein [K12488]
  MYO10 (132233671): myosin X [K12559]
  FCGR2B (132220311): low affinity immunoglobulin gamma Fc region receptor II-b isoform X1 [K12560]
  MARCKS (132236978): myristoylated alanine-rich C-kinase substrate [K12561]
  AMPH (132211141): amphiphysin [K12562]
  BIN1 (132238735): amphiphysin [K12562]
  MARCKSL1 (132231370): MARCKS-related protein [K13536]
  DOCK1 (132214445): dedicator of cytokinesis protein 1 isoform X1 [K13708]
  INPPL1 (132240854): phosphatidylinositol 3,4,5-trisphosphate 5-phosphatase 2 isoform X1 [K15909; EC 3.1.3.86]
  PLA2G4D (132219953): cytosolic phospholipase A2 delta [K16342; EC 3.1.1.4]
  PLA2G4A (132220296): cytosolic phospholipase A2 isoform X1 [K16342; EC 3.1.1.4]
  PLA2G4F (132238642): cytosolic phospholipase A2 zeta isoform X1 [K16342; EC 3.1.1.4]
  PLA2G4E (132238656): cytosolic phospholipase A2 epsilon [K16342; EC 3.1.1.4]
  PLA2G6 (132226975): 85/88 kDa calcium-independent phospholipase A2 isoform X1 [K16343; EC 3.1.1.4]
  ACTR2 (132213286): actin-related protein 2 [K17260]
  PRKCE (132213400): novel protein kinase C epsilon type [K18050; EC 2.7.11.13]
  ACTR3 (132238695): actin-related protein 3 [K18584]
  ACTR3B (132242591): actin-related protein 3 [K18584]
  PRKCB (132232673): protein kinase C beta type isoform X1 [K19662; EC 2.7.11.13]
  PRKCG (132216549): protein kinase C gamma type [K19663; EC 2.7.11.13]
  DNM2 (132235052): dynamin 2 [K23484; EC 3.6.5.5]

Name of this pathway: Fc gamma R-mediated phagocytosis - Myotis daubentonii (Daubenton's bat)
KEGG pathway mdt04666
Class: Organismal Systems > Immune system
